S-adenosyl-L-methionine biosynthesis in Sanguibacter antarcticus

Class: Amino-acid biosynthesis. Proteins placed by automatic annotation (unreviewed entries).

Sub-pathway: S-adenosyl-L-methionine from L-methionine
Step 1 of 1: methionine adenosyltransferase (EC 2.5.1.6). Genes: metK (ATL42_0979, A0A2A9E4L0)
  L-methionine + ATP + H2O = S-adenosyl-L-methionine + phosphate + diphosphate [RHEA:21080]
